L-histidine biosynthesis in Janthinobacterium violaceinigrum

Class: Amino-acid biosynthesis. Proteins placed by automatic annotation (unreviewed entries).

Sub-pathway: L-histidine from 5-phospho-alpha-D-ribose 1-diphosphate
Step 1 of 9: ATP phosphoribosyltransferase (EC 2.4.2.17). Genes: hisG (GCN75_08955, A0A6I1ICJ5)
  1-(5-phospho-beta-D-ribosyl)-ATP + diphosphate = 5-phospho-alpha-D-ribose 1-diphosphate + ATP [RHEA:18473]
Step 2 of 9: phosphoribosyl-ATP diphosphatase (EC 3.6.1.31). Genes: hisE (GCN75_09000, A0A6I1I2M3)
  1-(5-phospho-beta-D-ribosyl)-ATP + H2O = 1-(5-phospho-beta-D-ribosyl)-5'-AMP + diphosphate + H(+) [RHEA:22828]
Step 3 of 9: phosphoribosyl-AMP cyclohydrolase (EC 3.5.4.19); phosphoribosyl-ATP diphosphatase (EC 3.6.1.31). Genes: hisI (GCN75_08995, A0A6I1I2I1)
  1-(5-phospho-beta-D-ribosyl)-5'-AMP + H2O = 1-(5-phospho-beta-D-ribosyl)-5-[(5-phospho-beta-D-ribosylamino)methylideneamino]imidazole-4-carboxamide [RHEA:20049]
  1-(5-phospho-beta-D-ribosyl)-ATP + H2O = 1-(5-phospho-beta-D-ribosyl)-5'-AMP + diphosphate + H(+) [RHEA:22828]
Step 4 of 9: 1-(5-phosphoribosyl)-5-[(5-phosphoribosylamino)methylideneamino]imidazole-4-carboxamide isomerase (EC 5.3.1.16). Genes: hisA (GCN75_08985, A0A6I1I2P8)
  1-(5-phospho-beta-D-ribosyl)-5-[(5-phospho-beta-D-ribosylamino)methylideneamino]imidazole-4-carboxamide = 5-[(5-phospho-1-deoxy-D-ribulos-1-ylimino)methylamino]-1-(5-phospho-beta-D-ribosyl)imidazole-4-carboxamide [RHEA:15469]
Step 5 of 9: imidazole glycerol-phosphate synthase (EC 4.3.2.10). Genes: hisF (GCN75_08990, A0A6I1I2Q4)
  5-[(5-phospho-1-deoxy-D-ribulos-1-ylimino)methylamino]-1-(5-phospho-beta-D-ribosyl)imidazole-4-carboxamide + L-glutamine = D-erythro-1-(imidazol-4-yl)glycerol 3-phosphate + 5-amino-1-(5-phospho-beta-D-ribosyl)imidazole-4-carboxamide + L-glutamate + H(+) [RHEA:24793]
Step 5 of 9: imidazole glycerol-phosphate synthase (EC 4.3.2.10); glutaminase (EC 3.5.1.2). Genes: hisH (GCN75_08980, A0A6I1ILX3)
  5-[(5-phospho-1-deoxy-D-ribulos-1-ylimino)methylamino]-1-(5-phospho-beta-D-ribosyl)imidazole-4-carboxamide + L-glutamine = D-erythro-1-(imidazol-4-yl)glycerol 3-phosphate + 5-amino-1-(5-phospho-beta-D-ribosyl)imidazole-4-carboxamide + L-glutamate + H(+) [RHEA:24793]
  L-glutamine + H2O = L-glutamate + NH4(+) [RHEA:15889]
Step 6 of 9: imidazoleglycerol-phosphate dehydratase (EC 4.2.1.19). Genes: hisB (GCN75_08975, A0A6I1I589)
  D-erythro-1-(imidazol-4-yl)glycerol 3-phosphate = 3-(imidazol-4-yl)-2-oxopropyl phosphate + H2O [RHEA:11040]
Step 7 of 9: histidinol-phosphate transaminase (EC 2.6.1.9). Genes: hisC (GCN75_20295, A0A6I1HXJ0), hisC (GCN75_10915, A0A6I1I4G2), hisC (GCN75_08970, A0A6I1I617)
  L-histidinol phosphate + 2-oxoglutarate = 3-(imidazol-4-yl)-2-oxopropyl phosphate + L-glutamate [RHEA:23744]
Step 9 of 9: histidinol dehydrogenase (EC 1.1.1.23). Genes: hisD (GCN75_08960, A0A6I1ID05)
  L-histidinol + 2 NAD(+) + H2O = L-histidine + 2 NADH + 3 H(+) [RHEA:20641]

Not placed at a step:
Other members. Genes: hisZ (GCN75_01860, A0A6I1I681)
